Protein ubiquitination in Lanius ludovicianus

Class: Protein modification. Proteins placed by automatic annotation (unreviewed entries).

Member: small monomeric GTPase (EC 3.6.5.2). Genes: Rab40c (LANLUD_R05391, A0A7K5SEV9)
  GTP + H2O = GDP + phosphate + H(+) [RHEA:19669]
Other members. Genes: March4 (LANLUD_R01680, A0A7K5RD56), Hectd1 (LANLUD_R06677, A0A7K5RD89), Cbll1 (LANLUD_R05000, A0A7K5RDR2), Ddb1 (LANLUD_R03913, A0A7K5RED1), Asb5 (LANLUD_R11407, A0A7K5REI8), Spop (LANLUD_R05428, A0A7K5REZ9), Rnf43 (LANLUD_R04884, A0A7K5RF79), Socs5 (LANLUD_R13067, A0A7K5RFG9), Ube4b (LANLUD_R01001, A0A7K5RGA0), Wsb1 (LANLUD_R12175, A0A7K5RGI1), Mib1 (LANLUD_R04800, A0A7K5RGS4), Prpf19 (LANLUD_R03911, A0A7K5RGT0), Rnf2 (LANLUD_R01137, A0A7K5RH09), Spsb4 (LANLUD_R03439, A0A7K5RHG1), Dtx3l_0 (LANLUD_R13413, A0A7K5RHG5), Rnf146 (LANLUD_R01249, A0A7K5RHP7), Sh3rf3 (LANLUD_R04594, A0A7K5RIJ7), March11 (LANLUD_R03840, A0A7K5RJH8), Hecw1 (LANLUD_R12950, A0A7K5RJU1), Socs6 (LANLUD_R08666, A0A7K5RJX3), Rnf166 (LANLUD_R06436, A0A7K5RJY6), Rnf182_0 (LANLUD_R03993, A0A7K5RKK6), Neurl2 (LANLUD_R02716, A0A7K5RKL2), Nedd4 (LANLUD_R09376, A0A7K5RKU4), Asb18 (LANLUD_R10104, A0A7K5RKY6), Rnf20 (LANLUD_R11729, A0A7K5RLZ6), Klhl15 (LANLUD_R14534, A0A7K5RMP0), Dtx2 (LANLUD_R07542, A0A7K5RMS8), Asb8 (LANLUD_R05759, A0A7K5RMZ6), Socs3 (LANLUD_R13519, A0A7K5RNF4), Asb9 (LANLUD_R07445, A0A7K5RNY5), Asb11 (LANLUD_R07464, A0A7K5RP05), Traf6 (LANLUD_R02661, A0A7K5RP55), Asb4 (LANLUD_R12702, A0A7K5RQH0), Asb6 (LANLUD_R10239, A0A7K5RQI8), Siah3 (LANLUD_R01953, A0A7K5RQX3), Fbxo32 (LANLUD_R00692, A0A7K5RR21), Asb13 (LANLUD_R00366, A0A7K5RS64), Tiparp (LANLUD_R08194, A0A7K5RSP0), Ube4a (LANLUD_R06111, A0A7K5RT35), Siah1 (LANLUD_R12120, A0A7K5RT59), Itch (LANLUD_R12754, A0A7K5RTJ7), Rnf152 (LANLUD_R09650, A0A7K5RTX6), Ubr2 (LANLUD_R09839, A0A7K5RU28), Klhl22 (LANLUD_R13384, A0A7K5RUL0), Rnf182_1 (LANLUD_R05348, A0A7K5RV32), Klhl36 (LANLUD_R09422, A0A7K5RV38), Rnf114 (LANLUD_R14531, A0A7K5RVG8), Sh3rf1 (LANLUD_R06847, A0A7K5RVH0), Rnf185 (LANLUD_R13370, A0A7K5RVW9), Mylip (LANLUD_R12771, A0A7K5RWA6), Asb3 (LANLUD_R00499, A0A7K5RWJ1), Mkrn1_0 (LANLUD_R05775, A0A7K5RX05), Dcaf13 (LANLUD_R00642, A0A7K5RX21), Trip12 (LANLUD_R03548, A0A7K5RX95), Siah2 (LANLUD_R03333, A0A7K5RXG4), Kctd21 (LANLUD_R03175, A0A7K5RXI8), Cul4b (LANLUD_R06231, A0A7K5RXY6), Klhl3 (LANLUD_R04537, A0A7K5RYF7), Spsb1 (LANLUD_R00239, A0A7K5RZN3), Dtx3l_1 (LANLUD_R10586, A0A7K5S006), Uhrf2 (LANLUD_R08692, A0A7K5S019), Cul4a (LANLUD_R06741, A0A7K5S035), Uba6 (LANLUD_R01547, A0A7K5S0C4), Klhl17 (LANLUD_R04744, A0A7K5S112), Dtx1 (LANLUD_R04035, A0A7K5S219), Rnf138 (LANLUD_R14525, A0A7K5S2P3), Prkn (LANLUD_R02399, A0A7K5S3L0), Cish (LANLUD_R09129, A0A7K5S3Q1), Cul3 (LANLUD_R12060, A0A7K5S4Q1), Wsb2 (LANLUD_R04034, A0A7K5S4R5), Crbn (LANLUD_R11601, A0A7K5S4S1), Asb10 (LANLUD_R10672, A0A7K5S543), Nedd4l (LANLUD_R01219, A0A7K5S5B7), Cblb (LANLUD_R04219, A0A7K5S5R5), Fbxo25 (LANLUD_R11463, A0A7K5S626), Ltn1_1 (LANLUD_R12909, A0A7K5S6R1), Anapc16 (LANLUD_R03043, A0A7K5S8D3), Socs4 (LANLUD_R02427, A0A7K5S925), Rad18 (LANLUD_R12270, A0A7K5S987), Cul1 (LANLUD_R07438, A0A7K5S9B3), Ltn1_0 (LANLUD_R12908, A0A7K5S9J0), Asb2 (LANLUD_R10429, A0A7K5S9Y0), Asb14 (LANLUD_R08964, A0A7K5SAJ4), Cbl (LANLUD_R06398, A0A7K5SAZ3), Asb7 (LANLUD_R03077, A0A7K5SBM8), Socs1_1 (LANLUD_R10939, A0A7K5SC43), Spsb3 (LANLUD_R12847, A0A7K5SC82), Asb1 (LANLUD_R02823, A0A7K5SD81), Uhrf1 (LANLUD_R05359, A0A7K5SDA8), Klhl21 (LANLUD_R07028, A0A7K5SDE0), Ubac1 (LANLUD_R05650, A0A7K5SDG4), Anapc2 (LANLUD_R03541, A0A7K5SDM3), Fbxo31 (LANLUD_R10120, A0A7K5SE89), Smurf1 (LANLUD_R01564, A0A7K5SEU6), Fbxo5 (LANLUD_R06825, A0A7K5SF77), Fbxo43 (LANLUD_R01913, A0A7K5SFJ4), Asb12 (LANLUD_R00799, A0A7K5SFP9), Znrf3 (LANLUD_R08070, A0A7K5SFY1), Klhl25 (LANLUD_R06129, A0A7K5SGY9)
